Cornified envelope formation - Obesumbacterium proteus
KEGG pathway opo04382
Organism: Obesumbacterium proteus (Prokaryotes > Bacteria > Enterobacteria > Obesumbacterium)
The steps and any description are KEGG's general ones. This genome's genes are matched to them by orthology.
Class: Organismal Systems > Development and regeneration

Genes
DSM2777_10290: 8-amino-7-oxononanoate synthase [K00654; EC 2.3.1.50]
DSM2777_20385: histidine ammonia-lyase [K01745; EC 4.3.1.3]
